# Nitrogen metabolism - Sellimonas intestinalis
KEGG pathway sint00910
Organism: Sellimonas intestinalis (Prokaryotes > Bacteria > Clostridia > Sellimonas)
The steps and any description are KEGG's general ones. This genome's genes are matched to them by orthology.
Class: Metabolism > Energy metabolism

Reactions
* Carbamoyl phosphate => Carbamate. ATP + Carbamate <=> ADP + Carbamoyl phosphate (R01395, EC 2.7.2.2). Catalysed by carbamate kinase: K5I26_04200, K5I26_15000.
* Ammonia => L-Glutamine. ATP + L-Glutamate + Ammonia <=> ADP + Orthophosphate + L-Glutamine (R00253, EC 6.3.1.2). Catalysed by glutamine synthetase: K5I26_05430, K5I26_15095, K5I26_15120.
* L-Glutamine => L-Glutamate. 2 L-Glutamate + 2 Oxidized ferredoxin <=> L-Glutamine + 2-Oxoglutarate + 2 Reduced ferredoxin + 2 H+ (R00021, EC 1.4.7.1). Catalysed by glutamate synthase (ferredoxin): gltB (K5I26_15105).
* L-Glutamate <=> Ammonia. L-Glutamate + NAD+ + H2O <=> 2-Oxoglutarate + Ammonia + NADH + H+ (R00243, EC 1.4.1.3). Catalysed by glutamate dehydrogenase (NAD(P)+): K5I26_04590.
* L-Glutamate <=> Ammonia. L-Glutamate + NADP+ + H2O <=> 2-Oxoglutarate + Ammonia + NADPH + H+ (R00248, EC 1.4.1.13, 1.4.1.3, 1.4.1.4). Catalysed by glutamate dehydrogenase (NAD(P)+): K5I26_04590; glutamate dehydrogenase (NADP+): gdhA (K5I26_13815); glutamate synthase (NADPH) small chain: gltA (K5I26_12350), K5I26_15100.
* L-Glutamine => L-Glutamate. 2 L-Glutamate + NADP+ <=> L-Glutamine + 2-Oxoglutarate + NADPH + H+ (R00114, EC 1.4.1.13). Catalysed by glutamate synthase (NADPH) small chain: gltA, K5I26_15100.
* 2-Nitropropane => Nitrite. Ethylnitronate + Oxygen + Reduced FMN <=> Acetaldehyde + Nitrite + FMN + H2O (R00025, EC 1.13.12.16). Catalysed by nitronate monooxygenase: K5I26_05670.
